# Protein translocation > peroxisome > importomer translocation system > receptor polyubiquitination system > component Pex10

Organism: Oropetium thomaeum
Source: MapMan bin assignment (PLAZA 5.0)

Genes assigned to this bin (1):
- Ot_Chr5_g02967

Identifier: 23.4.1.4.2
Parent bin: Protein translocation > peroxisome > importomer translocation system > receptor polyubiquitination system
